A KEGG organism pathway
Organism: Pseudopropionibacterium propionicum (Prokaryotes > Bacteria > Actinomycetota > Arachnia)
Genes are placed on KEGG's reference pathway by orthology. The organism may not use every step.

[Reaction sequence 1 (genes listed for only part of it)]
(1) GTP => Formamidopyrimidine nucleoside triphosphate. GTP + H2O <=> Formamidopyrimidine nucleoside triphosphate (R00428, EC 3.5.4.16). Catalysed by GTP cyclohydrolase IA: folE (HMPREF9154_0421).
(2) Formamidopyrimidine nucleoside triphosphate => 2,5-Diaminopyrimidine nucleoside triphosphate. Formamidopyrimidine nucleoside triphosphate + H2O <=> 2,5-Diaminopyrimidine nucleoside triphosphate + Formate (R05046, EC 3.5.4.16). Catalysed by GTP cyclohydrolase IA: folE.
(3) 2,5-Diaminopyrimidine nucleoside triphosphate <=> 2,5-Diamino-6-(5'-triphosphoryl-3',4'-trihydroxy-2'-oxopentyl)-amino-4-oxopyrimidine (R05048, EC 3.5.4.16). Catalysed by GTP cyclohydrolase IA: folE.
(4) 2,5-Diamino-6-(5'-triphosphoryl-3',4'-trihydroxy-2'-oxopentyl)-amino-4-oxopyrimidine => 7,8-Dihydroneopterin 3'-triphosphate. 7,8-Dihydroneopterin 3'-triphosphate + H2O <=> 2,5-Diamino-6-(5'-triphosphoryl-3',4'-trihydroxy-2'-oxopentyl)-amino-4-oxopyrimidine (R04639, EC 3.5.4.16). Catalysed by GTP cyclohydrolase IA: folE.
(5) 7,8-Dihydroneopterin 3'-triphosphate => Dihydroneopterin phosphate. Reaction R04638. No gene is listed for this step.
(6) Dihydroneopterin phosphate => 7,8-Dihydroneopterin. Reaction R04621. No gene is listed for this step.
(7) 7,8-Dihydroneopterin => 6-(Hydroxymethyl)-7,8-dihydropterin. Reaction R03504. No gene is listed for this step.
(8) 6-(Hydroxymethyl)-7,8-dihydropterin => 6-Hydroxymethyl-7,8-dihydropterin diphosphate. ATP + 6-(Hydroxymethyl)-7,8-dihydropterin <=> AMP + 6-Hydroxymethyl-7,8-dihydropterin diphosphate (R03503, EC 2.7.6.3). Catalysed by 2-amino-4-hydroxy-6-hydroxymethyldihydropteridine diphosphokinase: folK (HMPREF9154_0424).
(9) From the product of step 7: 6-(Hydroxymethyl)-7,8-dihydropterin => Dihydropteroate. 6-(Hydroxymethyl)-7,8-dihydropterin + 4-Aminobenzoate <=> Dihydropteroate + H2O (R03066, EC 2.5.1.15). Catalysed by dihydropteroate synthase: folP (HMPREF9154_0422).
(10) From the product of step 8: 6-Hydroxymethyl-7,8-dihydropterin diphosphate => Dihydropteroate. 6-Hydroxymethyl-7,8-dihydropterin diphosphate + 4-Aminobenzoate <=> Diphosphate + Dihydropteroate (R03067, EC 2.5.1.15). Catalysed by dihydropteroate synthase: folP.
(11) Dihydropteroate => Dihydrofolate. ATP + Dihydropteroate + L-Glutamate <=> ADP + Orthophosphate + Dihydrofolate (R02237, EC 6.3.2.12, 6.3.2.17). Catalysed by dihydrofolate synthase / folylpolyglutamate synthase: folC (HMPREF9154_1830).
(12) Dihydrofolate <=> Tetrahydrofolate. Tetrahydrofolate + NAD+ <=> Dihydrofolate + NADH + H+ (R00936, EC 1.5.1.3). Catalysed by dihydrofolate reductase: folA (HMPREF9154_0983). Alternatively: Tetrahydrofolate + NADP+ <=> Dihydrofolate + NADPH + H+ (R00939, EC 1.5.1.3). Catalysed by dihydrofolate reductase: folA.

[Reaction sequence 2 (genes listed for only part of it)]
(1) GTP => (8S)-3',8-Cyclo-7,8-dihydroguanosine 5'-triphosphate. GTP + S-Adenosyl-L-methionine + Reduced acceptor <=> (8S)-3',8-Cyclo-7,8-dihydroguanosine 5'-triphosphate + 5'-Deoxyadenosine + L-Methionine + Acceptor (R09394, EC 4.1.99.22). Catalysed by GTP 3',8-cyclase: moaA (HMPREF9154_0821).
(2) (8S)-3',8-Cyclo-7,8-dihydroguanosine 5'-triphosphate => Precursor Z. (8S)-3',8-Cyclo-7,8-dihydroguanosine 5'-triphosphate + H2O <=> Precursor Z + Diphosphate (R11372, EC 4.6.1.17). Catalysed by cyclic pyranopterin monophosphate synthase: moaC (HMPREF9154_0794).
(3) Precursor Z => Molybdopterin. Precursor Z + 2 Thiocarboxy-[sulfur-carrier protein] <=> Molybdopterin + 2 Sulfur-carrier protein (R09395, EC 2.8.1.12). Catalysed by molybdopterin synthase catalytic subunit: moaE (HMPREF9154_0823).
(4) Molybdopterin => Adenylated molybdopterin. Reaction R09726. No gene is listed for this step.
(5) Adenylated molybdopterin => Molybdoenzyme molybdenum cofactor. Adenylated molybdopterin + Molybdate <=> Molybdoenzyme molybdenum cofactor + AMP + H2O (R09735, EC 2.10.1.1). Catalysed by molybdopterin molybdotransferase: HMPREF9154_0793, HMPREF9154_2595.

[Further reactions]
  Dihydrofolate <=> Folate. Dihydrofolate + NAD+ <=> Folate + NADH + H+ (R02235, EC 1.5.1.3). Catalysed by dihydrofolate reductase: folA.
  Folate => Tetrahydrofolate. Tetrahydrofolate + 2 NAD+ <=> Folate + 2 NADH + 2 H+ (R00937, EC 1.5.1.3). Catalysed by dihydrofolate reductase: folA.
  Tetrahydrofolate <=> THF-L-glutamate. ATP + Tetrahydrofolate + L-Glutamate <=> ADP + Orthophosphate + THF-L-glutamate (R00942, EC 6.3.2.17). Catalysed by dihydrofolate synthase / folylpolyglutamate synthase: folC.
  Folate => Tetrahydrofolate. Tetrahydrofolate + 2 NADP+ <=> Folate + 2 NADPH + 2 H+ (R00940, EC 1.5.1.3). Catalysed by dihydrofolate reductase: folA.
  Dihydrofolate <=> Folate. Dihydrofolate + NADP+ <=> Folate + NADPH + H+ (R02236, EC 1.5.1.3). Catalysed by dihydrofolate reductase: folA.
  7,8-Dihydrobiopterin => Tetrahydrobiopterin. Tetrahydrobiopterin + NADP+ <=> 7,8-Dihydrobiopterin + NADPH + H+ (R11765, EC 1.5.1.3). Catalysed by dihydrofolate reductase: folA.
  Chorismate => 4-Amino-4-deoxychorismate. Chorismate + L-Glutamine <=> 4-Amino-4-deoxychorismate + L-Glutamate (R01716, EC 2.6.1.85). Catalysed by para-aminobenzoate synthetase component II: pabA (HMPREF9154_2736).
  THF-polyglutamate <=> THF-polyglutamate. ATP + THF-polyglutamate(n) + L-Glutamate <=> ADP + Orthophosphate + THF-polyglutamate(n+1) (R04241, EC 6.3.2.17). Catalysed by dihydrofolate synthase / folylpolyglutamate synthase: folC.

This pathway is Folate biosynthesis - Pseudopropionibacterium propionicum.
KEGG pathway ppc00790
Class: Metabolism > Metabolism of cofactors and vitamins
